MapMan bin: Amino acid metabolism > biosynthesis > glutamate family > histidine > histidinol dehydrogenase
Species: Oryza sativa ssp. japonica
Database: MapMan bin assignment (PLAZA 5.0)
Identifier: 4.1.1.2.9
Parent bin: Amino acid metabolism > biosynthesis > glutamate family > histidine

Genes assigned to this bin (1):
- LOC4324282 (histidinol dehydrogenase, chloroplastic-like)
